Pathway: One carbon pool by folate - Affinirhizobium gouqiense SSA5.23
KEGG pathway agou00670
Organism: Affinirhizobium gouqiense SSA5.23
Projected from a reference pathway through KEGG orthologs, so not all of it need apply to this organism.
Only part of this genome's gene assignments is listed here.
Class: Metabolism > Metabolism of cofactors and vitamins

## Methionine degradation (module M00035, partly present)
1) L-Methionine => S-Adenosyl-L-methionine. Orthophosphate + Diphosphate + S-Adenosyl-L-methionine <=> ATP + L-Methionine + H2O (R00177, EC 2.5.1.6). Catalysed by S-adenosylmethionine synthetase: metK (QTJ18_23655).
2) S-Adenosyl-L-methionine => S-Adenosyl-L-homocysteine. Reaction R04858.
3) S-Adenosyl-L-homocysteine => L-Homocysteine. S-Adenosyl-L-homocysteine + H2O <=> Adenosine + L-Homocysteine (R00192, EC 3.13.2.1). Catalysed by adenosylhomocysteinase: ahcY (QTJ18_21840).
4) L-Serine + L-Homocysteine => L-Cystathionine. Reaction R01290.

## Further reactions
Tetrahydrofolate <=> 5,10-Methylenetetrahydrofolate. [Protein]-S8-aminomethyldihydrolipoyllysine + Tetrahydrofolate <=> Dihydrolipoylprotein + 5,10-Methylenetetrahydrofolate + Ammonia (R04125, EC 2.1.2.10). Catalysed by glycine cleavage system T protein (aminomethyltransferase): gcvT (QTJ18_12655).
5,10-Methenyltetrahydrofolate => Folinic acid. Folinic acid <=> 5,10-Methenyltetrahydrofolate + H2O (R02300, EC 2.1.2.10). Catalysed by glycine cleavage system T protein (aminomethyltransferase): gcvT.
10-Formyltetrahydrofolate => Tetrahydrofolate. 10-Formyltetrahydrofolate + H2O <=> Formate + Tetrahydrofolate (R00944, EC 3.5.1.10). Catalysed by formyltetrahydrofolate deformylase: purU (QTJ18_05455).
10-Formyltetrahydrofolate <=> Tetrahydrofolate. 10-Formyltetrahydrofolate + 1-(5'-Phosphoribosyl)-5-amino-4-imidazolecarboxamide <=> Tetrahydrofolate + 1-(5'-Phosphoribosyl)-5-formamido-4-imidazolecarboxamide (R04560, EC 2.1.2.3). Catalysed by phosphoribosylaminoimidazolecarboxamide formyltransferase / IMP cyclohydrolase: purH (QTJ18_21440).

## Other genes on the map
lpdA (QTJ18_12520): dihydrolipoyl dehydrogenase [K00382; EC 1.8.1.4]
lpdA (QTJ18_20085): dihydrolipoyl dehydrogenase [K00382; EC 1.8.1.4]
